One subsystem of EMBL GEMs Shewanella piezotolerans WP3, a genome-scale metabolic model of Shewanella piezotolerans WP3: 25 reactions and 34 genes.
The model file names no subsystems; reactions are grouped by the subsystem or pathway that their identifiers have in BiGG, VMH, KEGG or MetaCyc, so a group may be only a fragment of its pathway.

reaction | equation | compartment | EC | gene rule | PMID
Cytochrome oxidase bd (ubiquinol-8: 2 protons) | 2 H+ [cytosol] + 0.5 O2 [cytosol] + Ubiquinol-8 [cytosol] → H2O [cytosol] + Ubiquinone-8 [cytosol] + 2 H+ [extracellular space] | several | - | WP_020911633.1 and WP_020911634.1 | -
Cytochrome oxidase bd (ubiquinol-8: 2 protons) (periplasm) | 2 H+ [cytosol] + 0.5 O2 [cytosol] + Ubiquinol-8 [cytosol] → H2O [cytosol] + Ubiquinone-8 [cytosol] + 2 H+ [periplasm] | several | - | WP_020911633.1 and WP_020911634.1 | -
Cytochrome oxidase bo3 (ubiquinol-8: 4 protons) (periplasm) | 4 H+ [cytosol] + 0.5 O2 [cytosol] + Ubiquinol-8 [cytosol] → H2O [cytosol] + Ubiquinone-8 [cytosol] + 4 H+ [periplasm] | several | - | WP_020911587.1 and WP_020911589.1 and WP_020911590.1 and WP_044555725.1 | -
Glycerol-3-phosphate dehydrogenase (ubiquinone-8) | Glycerol 3-phosphate + Ubiquinone-8 → Dihydroxyacetone phosphate + Ubiquinol-8 | cytosol | - | WP_020914302.1 | -
NADH dehydrogenase (ubiquinone-8 ) | H+ + Nicotinamide adenine dinucleotide - reduced + Ubiquinone-8 → Nicotinamide adenine dinucleotide + Ubiquinol-8 | cytosol | - | WP_020912232.1 or WP_020914025.1 | -
NADPH Quinone Reductase (Ubiquinone-8) | H+ + Nicotinamide adenine dinucleotide phosphate - reduced + Ubiquinone-8 → Nicotinamide adenine dinucleotide phosphate + Ubiquinol-8 | cytosol | - | WP_020913538.1 | -
NAD transhydrogenase | Nicotinamide adenine dinucleotide + Nicotinamide adenine dinucleotide phosphate - reduced → Nicotinamide adenine dinucleotide - reduced + Nicotinamide adenine dinucleotide phosphate | cytosol | 1.6.1.3 | (WP_020911037.1 and WP_020911039.1) or (WP_020911037.1 and WP_020911038.1 and WP_020911039.1) | -
Nitrite Reductase (NADH) | 5 H+ + 3 Nicotinamide adenine dinucleotide - reduced + Nitrite → 2 H2O + 3 Nicotinamide adenine dinucleotide + Ammonium | cytosol | 1.7.1.4 | WP_020912997.1 and WP_020912998.1 | -
QRr | H+ + Nicotinamide adenine dinucleotide phosphate - reduced + Ubiquinone → Nicotinamide adenine dinucleotide phosphate + Ubiquinol | cytosol | - | WP_020913538.1 | -
Tetrathionate Dehydrogenase ubiquinone 8  periplasm | Ubiquinol-8 [cytosol] + Tetrathionate [periplasm] → Ubiquinone-8 [cytosol] + 2 H+ [periplasm] + 2 Thiosulfate [periplasm] | several | - | - | -
NAD(P) transhydrogenase | Nicotinamide adenine dinucleotide - reduced [cytosol] + Nicotinamide adenine dinucleotide phosphate [cytosol] + 2 H+ [extracellular space] → 2 H+ [cytosol] + Nicotinamide adenine dinucleotide [cytosol] + Nicotinamide adenine dinucleotide phosphate - reduced [cytosol] | several | 1.6.1.1 | WP_020911037.1 and WP_020911039.1 | -
NAD(P) transhydrogenase (periplasm) | Nicotinamide adenine dinucleotide - reduced [cytosol] + Nicotinamide adenine dinucleotide phosphate [cytosol] + 2 H+ [periplasm] → 2 H+ [cytosol] + Nicotinamide adenine dinucleotide [cytosol] + Nicotinamide adenine dinucleotide phosphate - reduced [cytosol] | several | 1.6.1.1 | WP_020911037.1 and WP_020911039.1 | -
Thioredoxin reductase (NADPH) | H+ + Nicotinamide adenine dinucleotide phosphate - reduced + Oxidized thioredoxin → Nicotinamide adenine dinucleotide phosphate + Reduced thioredoxin | cytosol | 1.8.1.9 | WP_020912567.1 or WP_020914309.1 or (WP_020910647.1 and WP_020912567.1) or (WP_020911882.1 and WP_020912567.1) | -
Crotonobetainyl-CoA: carnitine CoA transferase | L-Carnitine + Crotonobetainyl-CoA ⇌ L-Carnitinyl-CoA + Crotonobetaine | cytosol | 2.8.3.21 | WP_020914883.1 | -
Carnityl-CoA dehydratse | L-Carnitinyl-CoA ⇌ Crotonobetainyl-CoA + H2O | cytosol | 4.2.1.149 | WP_020914881.1 | -
CYO1b | 0.5 O2 + 2 Ferrocytochrome c C42H53FeN8O6S2 → H2O + 2 Ferricytochrome c | cytosol | - | (WP_020912667.1 and WP_020912668.1 and WP_020912669.1 and WP_020912670.1) or (WP_020914778.1 and WP_020914779.1 and WP_020914780.1 and WP_020914781.1) | -
CYO1 KT | 2 H+ [cytosol] + Ubiquinol-8 [cytosol] + 2 Ferricytochrome c [cytosol] → Ubiquinone-8 [cytosol] + 2 H+ [periplasm] + 2 Ferrocytochrome c C42H53FeN8O6S2 [cytosol] | several | - | WP_020910985.1 and WP_020910986.1 and WP_020910987.1 | -
Cytochrome oxidase bd (menaquinol-8: 2 protons) (periplasm) | 2 H+ [cytosol] + Menaquinol 8 [cytosol] + 0.5 O2 [cytosol] → H2O [cytosol] + Menaquinone 8 [cytosol] + 2 H+ [periplasm] | several | - | WP_020911633.1 and WP_020911634.1 | -
NADH dehydrogenase (menaquinone-8 & 0 protons) | H+ + Menaquinone 8 + Nicotinamide adenine dinucleotide - reduced → Menaquinol 8 + Nicotinamide adenine dinucleotide | cytosol | - | WP_020914025.1 | -
Dimethyl sulfoxide reductase (Menaquinol 8) (periplasm) | Menaquinol 8 [cytosol] + Dimethyl sulfoxide [periplasm] → Menaquinone 8 [cytosol] + Dimethyl sulfide [periplasm] + H2O [periplasm] | several | - | - | -
Trimethylamine N-oxide reductase (menaquinol 8) | Menaquinol 8 [cytosol] + H+ [extracellular space] + Trimethylamine N-oxide [extracellular space] → Menaquinone 8 [cytosol] + H2O [extracellular space] + Trimethylamine [extracellular space] | several | - | WP_020914001.1 and WP_020914002.1 | -
Trimethylamine N-oxide reductase (menaquinol 8) (periplasm) | Menaquinol 8 [cytosol] + H+ [periplasm] + Trimethylamine N-oxide [periplasm] → Menaquinone 8 [cytosol] + H2O [periplasm] + Trimethylamine [periplasm] | several | - | WP_020914001.1 and WP_020914002.1 | -
NADH dehydrogenase (demethylmenaquinone-8 & 0 protons) | 2-Demethylmenaquinone 8 + H+ + Nicotinamide adenine dinucleotide - reduced → 2-Demethylmenaquinol 8 + Nicotinamide adenine dinucleotide | cytosol | - | WP_020914025.1 | -
Trimethylamine N-oxide reductase (demethylmenaquinol 8) | 2-Demethylmenaquinol 8 [cytosol] + H+ [extracellular space] + Trimethylamine N-oxide [extracellular space] → 2-Demethylmenaquinone 8 [cytosol] + H2O [extracellular space] + Trimethylamine [extracellular space] | several | - | WP_020914001.1 and WP_020914002.1 | -
Trimethylamine N-oxide reductase (demethylmenaquinol 8) (periplasm) | 2-Demethylmenaquinol 8 [cytosol] + H+ [periplasm] + Trimethylamine N-oxide [periplasm] → 2-Demethylmenaquinone 8 [cytosol] + H2O [periplasm] + Trimethylamine [periplasm] | several | - | WP_020914001.1 and WP_020914002.1 | -

Genes: WP_020914883.1, WP_020914881.1, WP_020912667.1, WP_020912668.1, WP_020912669.1, WP_020912670.1, WP_020914778.1, WP_020914779.1, WP_020914780.1, WP_020914781.1, WP_020910985.1, WP_020910986.1, WP_020910987.1, WP_020911633.1, WP_020911634.1, WP_020911587.1, WP_020911589.1, WP_020911590.1, WP_044555725.1, WP_020914302.1, WP_020914025.1, WP_020912232.1, WP_020913538.1, WP_020911037.1, WP_020911039.1, WP_020911038.1, WP_020912997.1, WP_020912998.1, WP_020914001.1, WP_020914002.1, WP_020912567.1, WP_020914309.1, WP_020910647.1, WP_020911882.1

Subsystem: Oxidative Phosphorylation